Organism: Francisella uliginis. Proteins placed by automatic annotation (unreviewed entries).

Sub-pathway: glycine from L-serine
Step 1 of 1: glycine hydroxymethyltransferase (EC 2.1.2.1). Genes: glyA (F7310_03565, A0A1L4BRJ9)
  (6R)-5,10-methylene-5,6,7,8-tetrahydrofolate + glycine + H2O = (6S)-5,6,7,8-tetrahydrofolate + L-serine [RHEA:15481]

Pathway: glycine biosynthesis (amino-acid biosynthesis) in Francisella uliginis.
